L-leucine degradation in Amphibalanus amphitrite

Class: Amino-acid degradation. Proteins placed by automatic annotation (unreviewed entries).

Sub-pathway: (S)-3-hydroxy-3-methylglutaryl-CoA from 3-isovaleryl-CoA
Step 1 of 3: isovaleryl-CoA dehydrogenase (EC 1.3.8.4); short-chain acyl-CoA dehydrogenase (EC 1.3.8.1). Genes: IVD (FJT64_001863, A0A6A4WYM2)
  3-methylbutanoyl-CoA + oxidized [electron-transfer flavoprotein] + H(+) = 3-methylbut-2-enoyl-CoA + reduced [electron-transfer flavoprotein] [RHEA:12276]
  hexanoyl-CoA + oxidized [electron-transfer flavoprotein] + H(+) = (2E)-hexenoyl-CoA + reduced [electron-transfer flavoprotein] [RHEA:43464]
  pentanoyl-CoA + oxidized [electron-transfer flavoprotein] + H(+) = (2E)-pentenoyl-CoA + reduced [electron-transfer flavoprotein] [RHEA:43456]
  butanoyl-CoA + oxidized [electron-transfer flavoprotein] + H(+) = (2E)-butenoyl-CoA + reduced [electron-transfer flavoprotein] [RHEA:24004]
Step 2 of 3: methylcrotonoyl-CoA carboxylase (EC 6.4.1.4). Genes: Mccc2_3 (FJT64_004299, A0A6A4VXE9), Mccc2_0 (FJT64_006962, A0A6A4W152), Mccc2_1 (FJT64_018203, A0A6A4WTT6)
  3-methylbut-2-enoyl-CoA + hydrogencarbonate + ATP = 3-methyl-(2E)-glutaconyl-CoA + ADP + phosphate + H(+) [RHEA:13589]
